Ligand: SPINK1
Organism: Macaca mulatta

Receptors in cell-cell communication lists:
EGFR (Epidermal growth factor receptor): listed by ConnectomeDB2025; inferred from the human pair; PMID 21368222